Lactobacillus sp. N15.MGS-260 (Tjmoutinho/Lactobacillus), a genome-scale metabolic model of Lactobacillus sp.: subsystems with one or two reactions
The model file names no subsystems; reactions are grouped by the subsystem or pathway that their identifiers have in BiGG, VMH, KEGG or MetaCyc, so a group may be only a fragment of its pathway.

- GDP-mannose -> H2O + GDP-4-dehydro-D-rhamnose in the cytosol. GDP-mannose 4,6-hydro-lyase (GDP-4-dehydro-6-deoxy-D-mannose-forming) (EC 4.2.1.47), encoded by 1637506_._3_._peg_._1276.
- D-fructose-1-phosphate <-> Glycerone-phosphate + D-Glyceraldehyde in the cytosol. D-Fructose 1-phosphate D-glyceraldehyde-3-phosphate-lyase (EC 4.1.2.13), encoded by 1637506_._3_._peg_._571.
Subsystem: Fructose and mannose metabolism

- L-Lysine + H+ -> CO2 + Cadaverine in the cytosol. L-lysine carboxy-lyase (cadaverine-forming) (EC 4.1.1.18), encoded by 1637506_._3_._peg_._1152 or 1637506_._3_._peg_._959.
- 2-Oxo-6-aminocaproate -> H2O + H+ + delta1-Piperideine-2-carboxylate in the cytosol. 6-Amino-2-oxohexanoate cyclation, no gene assigned.
Subsystem: Lysine degradation

- H2O + NAD + trans-2-Methyl-5-isopropylhexa-2,5-dienal <-> NADH + 2 H+ + trans-2-Methyl-5-isopropylhexa-2,5-dienoic acid in the cytosol. trans-2-Methyl-5-isopropylhexa-2,5-dienal dehydrogenase (EC 1.2.1.-), encoded by 1637506_._3_._peg_._1728.
- H2O + NAD + cis-2-Methyl-5-isopropylhexa-2,5-dienal <-> NADH + 2 H+ + cis-2-Methyl-5-isopropylhexa-2,5-dienoic acid in the cytosol. cis-2-Methyl-5-isopropylhexa-2,5-dienal dehydrogenase (EC 1.2.1.-), encoded by 1637506_._3_._peg_._1728.
Subsystem: Limonene and pinene degradation

- ATP + D-fructose-6-phosphate <-> ADP + H+ + D-fructose-1,6-bisphosphate in the cytosol. ATP:D-fructose-6-phosphate 1-phosphotransferase (EC 2.7.1.11), encoded by 1637506_._3_._peg_._899.
- D-fructose-1,6-bisphosphate <-> Glycerone-phosphate + Glyceraldehyde3-phosphate in the cytosol. D-fructose-1,6-bisphosphate D-glyceraldehyde-3-phosphate-lyase (glycerone-phosphate-forming) (EC 4.1.2.13), encoded by 1637506_._3_._peg_._571.
Subsystem: Methane metabolism

- H2O + PPi -> 2 Phosphate + H+ in the cytosol. diphosphate phosphohydrolase (EC 3.6.1.1), encoded by 1637506_._3_._peg_._853.
Subsystem: (aminomethyl)phosphonate degradation

- H2O + NAD + D-Erythrose4-phosphate -> NADH + 2 H+ + 4-Phosphoerythronate in the cytosol. D-erythrose 4-phosphate:NAD+ oxidoreductase (EC 1.2.1.72), encoded by 1637506_._3_._peg_._1266.
- L-Glutamine + Glyceraldehyde3-phosphate + D-Ribulose5-phosphate -> 3 H2O + Phosphate + Pyridoxal phosphate + L-Glutamate + H+ in the cytosol. Pyridoxal 5-phosphate synthase, no gene assigned.
Subsystem: Vitamin B6 metabolism

- H2O + N-Acetyl-beta-alanine <-> Acetate + beta-Alanine in the cytosol. N-Acetyl-beta-alanine amidohydrolase (EC 3.5.1.21), encoded by 1637506_._3_._peg_._446.
- L-Aspartate + H+ -> CO2 + beta-Alanine in the cytosol. L-aspartate 1-carboxy-lyase (beta-alanine-forming) (EC 4.1.1.11, 4.1.1.15), encoded by 1637506_._3_._peg_._1152 or 1637506_._3_._peg_._959.
Subsystem: beta-Alanine metabolism

- NAD + CoA + Acetaldehyde <-> NADH + Acetyl-CoA + H+ in the cytosol. acetaldehyde:NAD+ oxidoreductase (CoA-acetylating) (EC 1.2.1.10), encoded by 1637506_._3_._peg_._476.
Subsystem: Phenylalanine metabolism

- NADP + Glycerol-3-phosphate <-> NADPH + H+ + Glycerone-phosphate in the cytosol. sn-Glycerol-3-phosphate:NADP+ 2-oxidoreductase (EC 1.1.1.94), encoded by (1637506_._3_._peg_._1003 or 1637506_._3_._peg_._171) or (1637506_._3_._peg_._1003 or 1637506_._3_._peg_._171).
- NAD + Glycerol-3-phosphate <-> NADH + H+ + Glycerone-phosphate in the cytosol. sn-Glycerol-3-phosphate:NAD+ 2-oxidoreductase (EC 1.1.1.8, 1.1.1.94), encoded by (1637506_._3_._peg_._1003 or 1637506_._3_._peg_._171) or (1637506_._3_._peg_._1003 or 1637506_._3_._peg_._171).
Subsystem: Glycerophospholipid metabolism

- H2O + N-Formyl-L-glutamate <-> L-Glutamate + Formate in the cytosol. N-Formyl-L-glutamate amidohydrolase (EC 3.5.1.68), encoded by 1637506_._3_._peg_._993.
- L-Glutamate + 5-Formiminotetrahydrofolate <-> Tetrahydrofolate + N-Formimino-L-glutamate in the cytosol. 5-Formiminotetrahydrofolate:L-glutamate N-formiminotransferase (EC 2.1.2.5), encoded by 1637506_._3_._peg_._1556.
Subsystem: Histidine metabolism

- 2 Sucrose <-> D-Glucose + 1F-beta-D-Fructosylsucrose in the cytosol. sucrose:sucrose 1'-beta-D-fructosyltransferase (EC 2.4.1.99), encoded by 1637506_._3_._peg_._723.
Subsystem: fructan biosynthesis

- L-Arginine + Glyceraldehyde3-phosphate <-> Phosphate + H+ + L-N2-(2-Carboxyethyl)arginine in the cytosol. rxn03762 (EC 2.5.1.66), encoded by 1637506_._3_._peg_._1027.
Subsystem: Clavulanic acid biosynthesis

- Sedoheptulose 1,7-bisphosphate <-> Glycerone-phosphate + D-Erythrose4-phosphate in the cytosol. Sedoheptulose 1,7-bisphosphate D-glyceraldehyde-3-phosphate-lyase (EC 4.1.2.-, 4.1.2.13), encoded by 1637506_._3_._peg_._571.
- D-fructose-6-phosphate + Glyceraldehyde3-phosphate <-> D-Xylulose5-phosphate + D-Erythrose4-phosphate in the cytosol. D-Fructose 6-phosphate:D-glyceraldehyde-3-phosphate glycolaldehyde transferase (EC 2.2.1.1), encoded by 1637506_._3_._peg_._558.
Subsystem: Carbon fixation in photosynthetic organisms

- ATP + D-Tagatose 6-phosphate <-> ADP + H+ + D-Tagatose 1,6-biphosphate in the cytosol. ATP:D-tagatose-6-phosphate 1-phosphotransferase (EC 2.7.1.11, 2.7.1.144, 2.7.1.56), encoded by 1637506_._3_._peg_._899.
- UDP-glucose <-> UDP-galactose in the cytosol. UDPglucose 4-epimerase (EC 5.1.3.2), encoded by 1637506_._3_._peg_._443.
Subsystem: Galactose metabolism

- CMP + 2 H+ + Plasmenylethanolamine <-> CDPethanolamine + 1-Alkenyl-2-acylglycerol in the cytosol. rxn07261 (EC 2.7.8.1), encoded by 1637506_._3_._peg_._681.
- CDPethanolamine + 1-Alkyl-2-acylglycerol <-> CMP + 2 H+ + 1-Alkyl-2-acylglycerophosphoethanolamine in the cytosol. CDPethanolamine:1-alkyl-2-acylglycerol ethanolaminephosphotransferase (EC 2.7.8.1), encoded by 1637506_._3_._peg_._681.
Subsystem: Ether lipid metabolism

- ATP + CoA + Succinate <-> ADP + Phosphate + Succinyl-CoA in the cytosol. Succinate:CoA ligase (ADP-forming) (EC 6.2.1.5), encoded by 1637506_._3_._peg_._1021 and 1637506_._3_._peg_._1022.
Subsystem: Citrate cycle (TCA cycle)

- 2 H+ + 2 O2- -> O2 + H2O2 in the cytosol. Superoxide:superoxide oxidoreductase (EC 1.15.1.1), encoded by 1637506_._3_._peg_._1551.
Subsystem: superoxide radicals degradation

- H2O + NAD + 1-Hydroxy-2-naphthaldehyde <-> NADH + 2 H+ + 1-Hydroxy-2-naphthoate in the cytosol. rxn03921 (EC 1.2.1.-), encoded by 1637506_._3_._peg_._1728.
- H2O + NAD + o-Formylbenzoic acid <-> NADH + 2 H+ + Phthalate in the cytosol. 2-formylbenzoate:NAD+ oxidoreductase (EC 1.2.1.78), encoded by 1637506_._3_._peg_._1728.
Subsystem: Polycyclic aromatic hydrocarbon degradation

- NAD + trans-3-Chloro-2-propene-1-ol <-> NADH + H+ + 3-Chloroallyl aldehyde in the cytosol. trans-3-Chloro-2-propene-1-ol:NAD+ oxidoreductase (EC 1.1.1.1), encoded by 1637506_._3_._peg_._225 or 1637506_._3_._peg_._476.
- NAD + cis-3-Chloro-2-propene-1-ol <-> NADH + H+ + cis-3-Chloroallyl aldehyde in the cytosol. cis-3-Chloro-2-propene-1-ol:NAD+ oxidoreductase (EC 1.1.1.1), encoded by 1637506_._3_._peg_._225 or 1637506_._3_._peg_._476.
Subsystem: Chloroalkane and chloroalkene degradation

- ACTN <-> (S)-Acetoin in the cytosol. (R)-Acetoin racemase (EC 5.1.2.4), encoded by 1637506_._3_._peg_._566.
Subsystem: Butanoate metabolism

- Isopentenyldiphosphate + Farnesyldiphosphate -> PPi + H+ + trans,trans,cis-Geranylgeranyl diphosphate in the cytosol. Farnesyl diphosphate:Isopentenyl diphosphate farnesyl cistransferase (EC 2.5.1.-), encoded by 1637506_._3_._peg_._1620.
Subsystem: rubber biosynthesis

- DMAPP + Leachianone G <-> PPi + H+ + Sophoraflavanone G in the cytosol. dimethylallyl-diphosphate:leachianone-G 2''-dimethylallyltransferase (EC 2.5.1.71), encoded by 1637506_._3_._peg_._1259.
Subsystem: sophoraflavanone G biosynthesis

- CoA + apo-ACP <-> Adenosine 3-5-bisphosphate + ACP in the cytosol. CoA:apo-[acyl-carrier-protein] pantetheinephosphotransferase (EC 2.7.8.-, 2.7.8.7), encoded by 1637506_._3_._peg_._1367.
Subsystem: Pantothenate and CoA biosynthesis

- NAD + 1-Alcohol <-> NADH + H+ + RCHO in the cytosol. primary_alcohol:NAD+ oxidoreductase (EC 1.1.1.1, 1.1.1.71), encoded by 1637506_._3_._peg_._225 or 1637506_._3_._peg_._476.
Subsystem: Fatty Acid Degradation

- H2O + NADP + 5-(2'-Formylethyl)-4,6-dihydroxypicolinate <-> NADPH + 2 H+ + 5-(2'-Carboxyethyl)-4,6-dihydroxypicolinate in the cytosol. rxn03366 (EC 1.2.1.-), encoded by 1637506_._3_._peg_._1728.
- H2O + NAD + 5-(2'-Formylethyl)-4,6-dihydroxypicolinate <-> NADH + 2 H+ + 5-(2'-Carboxyethyl)-4,6-dihydroxypicolinate in the cytosol. rxn03365 (EC 1.2.1.-), encoded by 1637506_._3_._peg_._1728.
Subsystem: Tryptophan metabolism

- ADP [cytosol] + Phosphate [cytosol] + 4 H+ [extracellular] <-> H2O [cytosol] + ATP [cytosol] + 3 H+ [cytosol]. F(1)-ATPase (EC 3.6.3.14, 7.1.2.2), encoded by 1637506_._3_._peg_._325 and 1637506_._3_._peg_._326 and 1637506_._3_._peg_._327.
Subsystem: ATP biosynthesis

- L-Alanine <-> D-Alanine in the cytosol. alanine racemase (EC 5.1.1.1), encoded by 1637506_._3_._peg_._970.
- ATP + 2 D-Alanine -> ADP + Phosphate + H+ + Ala-Ala in the cytosol. D-AlanineD-Alanine ligase (ADP-forming) (EC 6.3.2.4), no gene assigned.
Subsystem: D-Alanine metabolism

- Violaxanthin <-> Neoxanthin in the cytosol. violaxanthin-neoxanthin isomerase (epoxide-opening) (EC 5.3.99.9), encoded by 1637506_._3_._peg_._1091.
- 9'-cis-Neoxanthin <-> 9-cis-Violaxanthin in the cytosol. violaxanthin-neoxanthin isomerase (epoxide-opening) (EC 5.3.99.9), encoded by 1637506_._3_._peg_._1091.
Subsystem: Carotenoid biosynthesis

- (Z)-Phenylacetaldehyde oxime <-> H2O + Benzyl cyanide in the cytosol. (Z)-phenylacetaldehyde-oxime hydro-lyase (EC 4.99.1.7), encoded by 1637506_._3_._peg_._970.
Subsystem: Cyanoamino acid metabolism

- NADH + H+ + Chloral hydrate <-> H2O + NAD + Trichloroethanol in the cytosol. Trichloroethanol:NAD+ oxidoreductase (EC 1.1.1.1), encoded by 1637506_._3_._peg_._225 or 1637506_._3_._peg_._476.
Subsystem: Metabolism of xenobiotics by cytochrome P450

- CMP-N-acetylneuraminate + GM3 <-> CMP + H+ + GD3 in the cytosol. CMP-N-acetylneuraminate:alpha-N-acetylneuraminyl-2,3-beta-D-galactoside alpha-2,8-N-acetylneuraminyltransferase (EC 2.4.99.8), encoded by 1637506_._3_._peg_._1324.
Subsystem: Glycosphingolipid biosynthesis - ganglio series

- H+ + 4-Carboxymuconolactone -> CO2 + 3-oxoadipate-enol-lactone in the cytosol. 4-Carboxymuconolactone carboxy-lyase (EC 4.1.1.44), encoded by 1637506_._3_._peg_._367.
Subsystem: Benzoate degradation

- NADPH + H+ + N2-Acetyl-L-aminoadipyl-delta-phosphate -> NADP + Phosphate + N2-Acetyl-L-aminoadipate semialdehyde in the cytosol. rxn04658 (EC 1.2.1.-), encoded by 1637506_._3_._peg_._1728.
Subsystem: L-lysine biosynthesis V

- NAD + Glycerol <-> NADH + H+ + D-Glyceraldehyde in the cytosol. Glycerol:NAD+ oxidoreductase (EC 1.1.1.-, 1.1.1.1, 1.1.1.21), encoded by 1637506_._3_._peg_._225 or 1637506_._3_._peg_._476.
Subsystem: Glycerolipid metabolism

- H2O + Biuret <-> NH3 + Allophanate in the cytosol. biuret amidohydrolase (EC 3.5.1.84), encoded by 1637506_._3_._peg_._1557.
Subsystem: Atrazine degradation

- H2O + H+ + 5'-Deoxy-5-fluorocytidine <-> NH3 + Doxifluridine in the cytosol. 5'-deoxy-5-fluorocytidine aminohydrolase (EC 3.5.4.5), encoded by 1637506_._3_._peg_._700.
Subsystem: Drug metabolism - other enzymes

- H+ + 4-Hydroxybenzoate <-> CO2 + Phenol in the cytosol. 4-hydroxybenzoate carboxy-lyase (phenol-forming) (EC 4.1.1.61), encoded by 1637506_._3_._peg_._1836.
Subsystem: Aminobenzoate degradation

- NAD + 3,4-Dihydroxyphenylethyleneglycol <-> NADH + H+ + 3,4-Dihydroxymandelaldehyde in the cytosol. 3,4-Dihydroxyphenylethyleneglycol:NAD+ oxidoreductase (EC 1.1.1.1), encoded by 1637506_._3_._peg_._225 or 1637506_._3_._peg_._476.
Subsystem: Tyrosine metabolism

- ATP + Sedoheptulose7-phosphate <-> ADP + H+ + Sedoheptulose 1,7-bisphosphate in the cytosol. ATP:Sedoheptulose 7-phosphate 1-phosphotransferase (EC 2.7.1.11), encoded by 1637506_._3_._peg_._899.
Subsystem: sedoheptulose bisphosphate bypass

- H+ + Hydroxypyruvate <-> CO2 + Glycolaldehyde in the cytosol. hydroxypyruvate carboxy-lyase (glycolaldehyde-forming) (EC 4.1.1.40), encoded by 1637506_._3_._peg_._367.
Subsystem: Glyoxylate and dicarboxylate metabolism

- 3 S-Adenosyl-L-methionine <-> 4 H+ + 3 5-Methylthioadenosine + Nicotianamine in the cytosol. S-adenosyl-L-methionine:S-adenosyl-L-methionine 3-amino-3-carboxypropyltransferase (EC 2.5.1.43), encoded by 1637506_._3_._peg_._59.
Subsystem: 2'-deoxymugineic acid phytosiderophore biosynthesis

- NAD + CoA + 3MOP -> NADH + CO2 + 2-Methylbutyryl-CoA in the cytosol. (S)-3-methyl-2-oxopentanoate:NAD+ 2-oxidoreductase (CoA-methylbutanoylating) (EC 1.2.1.-, 1.2.1.25), no gene assigned.
Subsystem: L-isoleucine degradation I

- ATP + Riboflavin -> ADP + FMN + H+ in the cytosol. ATP:riboflavin 5'-phosphotransferase (EC 2.7.1.26), no gene assigned.
- ATP + FMN -> PPi + FAD in the cytosol. ATP:FMN adenylyltransferase (EC 2.7.7.2), no gene assigned.
Subsystem: Riboflavin metabolism

- 1-4-Dihydroxy-2-naphthoate + Farnesylfarnesylgeraniol -> CO2 + PPi + 2-Demethylmenaquinol 8 in the cytosol. 1,4-dihydroxy-2-naphthoate octaprenyltransferase (EC 2.5.1.74), no gene assigned.
- S-Adenosyl-L-methionine + 2-Demethylmenaquinol 8 -> S-Adenosyl-homocysteine + H+ + Menaquinol 8 in the cytosol. S-adenosylmethione:2-demthylmenaquinole methyltransferase (menaquinone 8) (EC 2.1.1.163), no gene assigned.
Subsystem: superpathway of chorismate metabolism

- D-Ribulose5-phosphate -> D-Arabinose5-phosphate in the cytosol. D-arabinose-5-phosphate aldose-ketose-isomerase (EC 5.3.1.13), no gene assigned.
Subsystem: superpathway of (Kdo)2-lipid A biosynthesis

- 3 H+ + kdo2-lipid a + ADP-L-glycero-D-manno-heptose -> ADP + heptosyl-kdo2-lipidA in the cytosol. heptosyltransferase I (LPS core synthesis) (EC 2.4.-.-), no gene assigned.
- ADP-L-glycero-D-manno-heptose + heptosyl-kdo2-lipidA -> ADP + heptosyl-heptosyl-kdo2-lipidA in the cytosol. heptosyltransferase II (LPS core synthesis) (EC 2.-.-.-), no gene assigned.
Subsystem: Lipid A-core biosynthesis (E. coli K-12)

- 2-Oxoglutarate + L-Leucine -> L-Glutamate + 4MOP in the cytosol. L-Leucine:2-oxoglutarate aminotransferase (EC 2.6.1.42, 2.6.1.6, 2.6.1.67), no gene assigned.
- 2-Oxoglutarate + L-Isoleucine -> L-Glutamate + 3MOP in the cytosol. L-Isoleucine:2-oxoglutarate aminotransferase (EC 2.6.1.42), no gene assigned.
Subsystem: Valine, leucine and isoleucine degradation

- 2 H2O + NH3 + 6 Oxidizedferredoxin -> 8 H+ + Nitrite + 6 Reducedferredoxin in the cytosol. Ammonia:ferredoxin oxidoreductase (EC 1.7.7.1), no gene assigned.
- 3 NADPH + 5 H+ + Nitrite -> 2 H2O + 3 NADP + NH3 in the cytosol. Nitrite reductase (NAD(P)H) (EC 1.7.1.4), no gene assigned.
Subsystem: Nitrogen metabolism

- NADP + 2 PPi + H+ + Supraene -> NADPH + 2 Farnesyldiphosphate in the cytosol. Squalene synthase (EC 2.5.1.21), no gene assigned.
Subsystem: superpathway of ergosterol biosynthesis I

- NAD + CoA + 4MOP -> NADH + CO2 + Isovaleryl-CoA in the cytosol. 4-methyl-2-oxopentanoate:NAD+ oxidoreductase (CoA-mehtylpropanoylating) (EC 1.2.1.25), no gene assigned.
Subsystem: L-leucine degradation I

- ATP + CoA + Myristic acid -> PPi + AMP + H+ + Myristoyl-CoA in the cytosol. acyl-coenzyme A ligase (EC 6.2.1.3), no gene assigned.
Subsystem: long-chain fatty acid activation